SAMD1: predicted functional interactions
Reactome functional interaction network. Organism: Homo sapiens.

- SAMD1 has a predicted functional interaction (classifier score) with HNRNPU (0.88), KDM1A (0.93), L3MBTL3 (0.92), PHF21A (0.88), RCOR1 (0.88), SFMBT1 (0.92).